EMBL GEMs Moraxella atlantae NBRC 14588: Transport, Outer Membrane Porin
Organism: Moraxella atlantae NBRC 14588
67 reactions and 4 genes.
The model file names no subsystems; reactions are grouped by the subsystem or pathway that their identifiers have in BiGG, VMH, KEGG or MetaCyc, so a group may be only a fragment of its pathway.

1. 23cAMP transport via diffusion (extracellular to periplasm)
   2',3'-Cyclic AMP [extracellular space] ⇌ 2',3'-Cyclic AMP [periplasm]

2. 23cCMP transport via diffusion (extracellular to periplasm)
   2',3'-Cyclic CMP [extracellular space] ⇌ 2',3'-Cyclic CMP [periplasm]

3. 23cGMP transport via diffusion (extracellular to periplasm)
   2',3'-Cyclic GMP [extracellular space] ⇌ 2',3'-Cyclic GMP [periplasm]

4. 23cUMP transport via diffusion (extracellular to periplasm)
   2',3'-Cyclic UMP [extracellular space] ⇌ 2',3'-Cyclic UMP [periplasm]

5. Acetate transport via diffusion (extracellular to periplasm)
   Acetate [extracellular space] ⇌ Acetate [periplasm]
   Genes: WP_067056674.1 or WP_067057250.1

6. L-alanine transport via diffusion (extracellular to periplasm)
   L-Alanine [extracellular space] ⇌ L-Alanine [periplasm]

7. Arsenite transport via diffusion (extracellular to periplasm)
   Arsenite [extracellular space] ⇌ Arsenite [periplasm]

8. Butyrate transport via diffusion (extracellular to periplasm)
   Butyrate (n-C4:0) [extracellular space] ⇌ Butyrate (n-C4:0) [periplasm]
   Genes: WP_067056674.1 or WP_067057250.1

9. Calcium (Ca+2) transport via diffusion (extracellular to periplasm), EC 3.6.3.8
   Calcium [extracellular space] ⇌ Calcium [periplasm]
   Genes: WP_067056674.1 or WP_067057250.1

10. Cadmium (Cd+2) transport via diffusion (extracellular to periplasm)
   Cadmium [extracellular space] ⇌ Cadmium [periplasm]
   Genes: WP_067056674.1 or WP_067057250.1

11. Chloride (Cl-1) transport via diffusion (extracellular to periplasm)
   Chloride [extracellular space] ⇌ Chloride [periplasm]
   Genes: WP_067056674.1 or WP_067057250.1

12. CO2 transport via diffusion (extracellular to periplasm)
   CO2 [extracellular space] ⇌ CO2 [periplasm]
   Genes: WP_067056674.1 or WP_067057250.1

13. Cobalt (Co+2) transport via diffusion (extracellular to periplasm)
   Co2+ [extracellular space] ⇌ Co2+ [periplasm]
   Genes: WP_067056674.1 or WP_067057250.1

14. Copper (Cu+2) transport via diffusion (extracellular to periplasm)
   Cu2+ [extracellular space] ⇌ Cu2+ [periplasm]
   Genes: WP_067056674.1 or WP_067057250.1

15. Copper (Cu+1) transport via diffusion (extracellular to periplasm)
   Cu+ [extracellular space] ⇌ Cu+ [periplasm]
   Genes: WP_067056674.1 or WP_067057250.1

16. Cytidine transport via diffusion (extracellular to periplasm)
   Cytidine [extracellular space] ⇌ Cytidine [periplasm]

17. Decanoate transport via diffusion (extracellular to periplasm)
   Decanoate (n-C10:0) [extracellular space] ⇌ Decanoate (n-C10:0) [periplasm]

18. D-lactate transport via diffusion (extracellular to periplasm)
   D-Lactate [extracellular space] ⇌ D-Lactate [periplasm]

19. Ethanol transport via diffusion (extracellular to periplasm)
   Ethanol [extracellular space] ⇌ Ethanol [periplasm]
   Genes: WP_067056674.1 or WP_067057250.1

20. Iron (II) transport via diffusion (extracellular to periplasm)
   Fe2+ [extracellular space] ⇌ Fe2+ [periplasm]
   Genes: WP_067056674.1 or WP_067057250.1

21. Iron (III) transport via diffusion (extracellular to periplasm)
   Fe3+ [extracellular space] ⇌ Fe3+ [periplasm]
   Genes: WP_067056674.1 or WP_067057250.1

22. Formate transport via diffusion (extracellular to periplasm)
   Formate [extracellular space] ⇌ Formate [periplasm]
   Genes: WP_067056674.1 or WP_067057250.1

23. Fumarate transport via diffusion (extracellular to periplasm)
   Fumarate [extracellular space] ⇌ Fumarate [periplasm]

24. Glycero-3-phosphoethanolamine transport via diffusion (extracellular to periplasm)
   Sn-Glycero-3-phosphoethanolamine [extracellular space] ⇌ Sn-Glycero-3-phosphoethanolamine [periplasm]

25. D-glucuronat transport via diffusion (extracellular to periplasm)
   D-Glucuronate [extracellular space] ⇌ D-Glucuronate [periplasm]
   Genes: WP_067056674.1 or WP_067057250.1

26. Glycerol transport via diffusion (extracellular to periplasm)
   Glycerol [extracellular space] ⇌ Glycerol [periplasm]
   Genes: WP_067056674.1 or WP_067057250.1

27. Glycine transport via diffusion (extracellular to periplasm)
   Glycine [extracellular space] ⇌ Glycine [periplasm]

28. Guanosine transport via diffusion (extracellular to periplasm)
   Guanosine [extracellular space] ⇌ Guanosine [periplasm]

29. H2O transport via diffusion (extracellular to periplasm)
   H2O [extracellular space] ⇌ H2O [periplasm]
   Genes: WP_067056674.1 or WP_067057250.1 or WP_067058690.1 (can also be spontaneous)

30. Hydrogen transport via diffusion (extracellular to periplasm)
   H2 [extracellular space] ⇌ H2 [periplasm]
   Genes: WP_067056674.1 or WP_067057250.1

31. Proton transport via diffusion (extracellular to periplasm)
   H+ [extracellular space] ⇌ H+ [periplasm]
   Genes: WP_067056674.1 or WP_067057250.1

32. Hypoxanthine transport via diffusion (extracellular to periplasm)
   Hypoxanthine [extracellular space] ⇌ Hypoxanthine [periplasm]
   Genes: WP_067056674.1 or WP_067057250.1

33. L-isoleucine transport via diffusion (extracellular to periplasm)
   L-Isoleucine [extracellular space] ⇌ L-Isoleucine [periplasm]
   Genes: WP_067056674.1 or WP_067057250.1

34. Indole transport via diffusion (extracellular to periplasm)
   Indole [extracellular space] ⇌ Indole [periplasm]

35. Potassium transport via diffusion (extracellular to periplasm)
   Potassium [extracellular space] ⇌ Potassium [periplasm]
   Genes: WP_067056674.1 or WP_067057250.1

36. L-leucine transport via diffusion (extracellular to periplasm)
   L-Leucine [extracellular space] ⇌ L-Leucine [periplasm]
   Genes: WP_067056674.1 or WP_067057250.1

37. L-lactate transport via diffusion (extracellular to periplasm)
   L-Lactate [extracellular space] ⇌ L-Lactate [periplasm]

38. L-lysine transport via diffusion (extracellular to periplasm)
   L-Lysine [extracellular space] ⇌ L-Lysine [periplasm]
   Genes: WP_067056674.1 or WP_067057250.1

39. Methanol transport via diffusion (extracellular to periplasm)
   Methanol [extracellular space] ⇌ Methanol [periplasm]
   Genes: WP_067056674.1 or WP_067057250.1

40. Magnesium (Mg+2) transport via diffusion (extracellular to periplasm)
   Magnesium [extracellular space] ⇌ Magnesium [periplasm]
   Genes: WP_067056674.1 or WP_067057250.1

41. Manganese (Mn+2) transport via diffusion (extracellular to periplasm)
   Mn2+ [extracellular space] ⇌ Mn2+ [periplasm]
   Genes: WP_067056674.1 or WP_067057250.1

42. Molybdate transport via diffusion (extracellular to periplasm)
   Molybdate [extracellular space] ⇌ Molybdate [periplasm]
   Genes: WP_067056674.1 or WP_067057250.1

43. Methanesulfonate transport via diffusion (extracellular to periplasm)
   Methanesulfonate [extracellular space] ⇌ Methanesulfonate [periplasm]
   Genes: WP_067056674.1 or WP_067057250.1

44. Sodium transport via diffusion (extracellular to periplasm)
   Sodium [extracellular space] ⇌ Sodium [periplasm]
   Genes: WP_067056674.1 or WP_067057250.1

45. Ammonia transport via diffusion (extracellular to periplasm)
   Ammonium [extracellular space] ⇌ Ammonium [periplasm]
   Genes: WP_067056674.1 or WP_067057250.1 (can also be spontaneous)

46. Nickel transport via diffusion (extracellular to periplasm)
   Nickel [extracellular space] ⇌ Nickel [periplasm]
   Genes: WP_067056674.1 or WP_067057250.1

47. Nitrite transport via diffusion (extracellular to periplasm)
   Nitrite [extracellular space] ⇌ Nitrite [periplasm]
   Genes: WP_067056674.1 or WP_067057250.1

48. Nitrate transport via diffusion (extracellular to periplasm)
   Nitrate [extracellular space] ⇌ Nitrate [periplasm]
   Genes: WP_067056674.1 or WP_067057250.1

49. Oxaloacetate transport via diffusion extracellular to periplasm, EC 5.3.2.2
   Oxaloacetate [extracellular space] ⇌ Oxaloacetate [periplasm]

50. Octanoate transport via diffusion (extracellular to periplasm)
   Octanoate (n-C8:0) [extracellular space] ⇌ Octanoate (n-C8:0) [periplasm]

51. Ornithine transport via diffusion (extracellular to periplasm)
   Ornithine [extracellular space] ⇌ Ornithine [periplasm]

52. Orotate transport via diffusion (extracellular to periplasm)
   Orotate [extracellular space] ⇌ Orotate [periplasm]

53. Phosphate transport via diffusion (extracellular to periplasm)
   Phosphate [extracellular space] ⇌ Phosphate [periplasm]
   Genes: WP_067056674.1 or WP_067057250.1

54. L-Prolinylglycine transport via diffusion (extracellular to periplasm)
   L-Prolinylglycine [extracellular space] ⇌ L-Prolinylglycine [periplasm]

55. Putrescine transport via diffusion (extracellular to periplasm)
   Putrescine [extracellular space] ⇌ Putrescine [periplasm]

56. Pyruvate transport via diffusion (extracellular to periplasm)
   Pyruvate [extracellular space] ⇌ Pyruvate [periplasm]
   Genes: WP_067056674.1 or WP_067057250.1

57. L-serine transport via diffusion (extracellular to periplasm)
   L-Serine [extracellular space] ⇌ L-Serine [periplasm]

58. Sulfite transport via diffusion (extracellular to periplasm)
   Sulfite [extracellular space] ⇌ Sulfite [periplasm]
   Genes: WP_067056674.1 or WP_067057250.1

59. Sulfate transport via diffusion (extracellular to periplasm)
   Sulfate [extracellular space] ⇌ Sulfate [periplasm]
   Genes: WP_067056674.1 or WP_067057250.1

60. Spermidine transport via diffusion (extracellular to periplasm)
   Spermidine [extracellular space] ⇌ Spermidine [periplasm]

61. Succinate transport via diffusion (extracellular to periplasm)
   Succinate [extracellular space] ⇌ Succinate [periplasm]

62. L-threonine transport via diffusion (extracellular to periplasm)
   L-Threonine [extracellular space] ⇌ L-Threonine [periplasm]

63. Thiosulfate transport via diffusion (extracellular to periplasm)
   Thiosulfate [extracellular space] ⇌ Thiosulfate [periplasm]
   Genes: WP_067056674.1 or WP_067057250.1

64. UMP transport via diffusion (extracellular to periplasm)
   UMP [extracellular space] ⇌ UMP [periplasm]

65. Urea transport via diffusion (extracellular to periplasm)
   Urea [extracellular space] ⇌ Urea [periplasm]
   Genes: WP_067058676.1

66. L-valine transport via diffusion (extracellular to periplasm)
   L-Valine [extracellular space] ⇌ L-Valine [periplasm]
   Genes: WP_067056674.1 or WP_067057250.1

67. Zinc (Zn+2) transport via diffusion (extracellular to periplasm)
   Zinc [extracellular space] ⇌ Zinc [periplasm]
   Genes: WP_067056674.1 or WP_067057250.1

Genes: WP_067056674.1, WP_067057250.1, WP_067058690.1, WP_067058676.1